Pathway: Valine, leucine and isoleucine biosynthesis - Ilyobacter polytropus
KEGG pathway ipo00290
Organism: Ilyobacter polytropus (Prokaryotes > Bacteria > Fusobacteriota > Ilyobacter)
Genes are placed on KEGG's reference pathway by orthology. The organism may not use every step.
Class: Metabolism > Amino acid metabolism

[Valine/isoleucine biosynthesis, pyruvate => valine / 2-oxobutanoate => isoleucine (module M00019, complete in this genome)]
1. Pyruvate => (S)-2-Acetolactate. (S)-2-Acetolactate + CO2 <=> 2 Pyruvate (R00226, EC 2.2.1.6). Catalysed by acetolactate synthase I/II/III large subunit: Ilyop_1159, Ilyop_2484; acetolactate synthase I/III small subunit: Ilyop_2483.
2. (S)-2-Acetolactate <=> 3-Hydroxy-3-methyl-2-oxobutanoic acid (R05071, EC 1.1.1.86). Catalysed by ketol-acid reductoisomerase: Ilyop_1157.
3. 3-Hydroxy-3-methyl-2-oxobutanoic acid <=> (R)-2,3-Dihydroxy-3-methylbutanoate. (R)-2,3-Dihydroxy-3-methylbutanoate + NADP+ <=> 3-Hydroxy-3-methyl-2-oxobutanoic acid + NADPH + H+ (R04440, EC 1.1.1.86). Catalysed by ketol-acid reductoisomerase: Ilyop_1157.
  Alternative to steps 2-3: (S)-2-Acetolactate => (R)-2,3-Dihydroxy-3-methylbutanoate. (R)-2,3-Dihydroxy-3-methylbutanoate + NADP+ <=> (S)-2-Acetolactate + NADPH + H+ (R04439, EC 1.1.1.86). Catalysed by ketol-acid reductoisomerase: Ilyop_1157.
4. (R)-2,3-Dihydroxy-3-methylbutanoate => 3-Methyl-2-oxobutanoic acid. (R)-2,3-Dihydroxy-3-methylbutanoate <=> 3-Methyl-2-oxobutanoic acid + H2O (R04441, EC 4.2.1.9). Catalysed by dihydroxy-acid dehydratase: Ilyop_1160.
5. 3-Methyl-2-oxobutanoic acid => L-Valine. L-Valine + 2-Oxoglutarate <=> 3-Methyl-2-oxobutanoic acid + L-Glutamate (R01214, EC 2.6.1.42). Catalysed by branched-chain amino acid aminotransferase: Ilyop_1691.
6. New starting compound: 2-Oxobutanoate => (S)-2-Aceto-2-hydroxybutanoate. Pyruvate + 2-Oxobutanoate <=> (S)-2-Aceto-2-hydroxybutanoate + CO2 (R08648, EC 2.2.1.6). Catalysed by acetolactate synthase I/II/III large subunit: Ilyop_1159, Ilyop_2484; acetolactate synthase I/III small subunit: Ilyop_2483.
7. (S)-2-Aceto-2-hydroxybutanoate <=> (R)-3-Hydroxy-3-methyl-2-oxopentanoate (R05069, EC 1.1.1.86). Catalysed by ketol-acid reductoisomerase: Ilyop_1157.
8. (R)-3-Hydroxy-3-methyl-2-oxopentanoate <=> (R)-2,3-Dihydroxy-3-methylpentanoate. (R)-2,3-Dihydroxy-3-methylpentanoate + NADP+ <=> (R)-3-Hydroxy-3-methyl-2-oxopentanoate + NADPH + H+ (R05068, EC 1.1.1.86). Catalysed by ketol-acid reductoisomerase: Ilyop_1157.
9. (R)-2,3-Dihydroxy-3-methylpentanoate => (S)-3-Methyl-2-oxopentanoic acid. (R)-2,3-Dihydroxy-3-methylpentanoate <=> (S)-3-Methyl-2-oxopentanoic acid + H2O (R05070, EC 4.2.1.9). Catalysed by dihydroxy-acid dehydratase: Ilyop_1160.
10. (S)-3-Methyl-2-oxopentanoic acid => L-Isoleucine. L-Isoleucine + 2-Oxoglutarate <=> (S)-3-Methyl-2-oxopentanoic acid + L-Glutamate (R02199, EC 2.6.1.42). Catalysed by branched-chain amino acid aminotransferase: Ilyop_1691.

[Leucine biosynthesis, 2-oxoisovalerate => 2-oxoisocaproate (module M00432, complete in this genome)]
1. 3-Methyl-2-oxobutanoic acid + Acetyl-CoA => alpha-Isopropylmalate. alpha-Isopropylmalate + CoA <=> Acetyl-CoA + 3-Methyl-2-oxobutanoic acid + H2O (R01213, EC 2.3.3.13). Catalysed by 2-isopropylmalate synthase: Ilyop_1164.
2. alpha-Isopropylmalate <=> (2R,3S)-3-Isopropylmalate. alpha-Isopropylmalate <=> 2-Isopropylmaleate + H2O (R03968, EC 4.2.1.33). Catalysed by 3-isopropylmalate/(R)-2-methylmalate dehydratase large subunit: Ilyop_1163; 3-isopropylmalate/(R)-2-methylmalate dehydratase small subunit: Ilyop_1162. Then: (2R,3S)-3-Isopropylmalate <=> 2-Isopropylmaleate + H2O (R04001, EC 4.2.1.33). Catalysed by 3-isopropylmalate/(R)-2-methylmalate dehydratase large subunit: Ilyop_1163; 3-isopropylmalate/(R)-2-methylmalate dehydratase small subunit: Ilyop_1162.
3. (2R,3S)-3-Isopropylmalate => 4-Methyl-2-oxopentanoate. (2R,3S)-3-Isopropylmalate + NAD+ <=> (2S)-2-Isopropyl-3-oxosuccinate + NADH + H+ (R04426, EC 1.1.1.85). Catalysed by 3-isopropylmalate dehydrogenase: Ilyop_1161, Ilyop_2094. Then: 4-Methyl-2-oxopentanoate + CO2 <=> (2S)-2-Isopropyl-3-oxosuccinate (R01652). Non-enzymatic.

[Isoleucine biosynthesis, pyruvate => 2-oxobutanoate (module M00535, partly present)]
1. Pyruvate => (R)-2-Methylmalate. Reaction R07399. No gene is listed for this step.
2. (R)-2-Methylmalate => 2-Methylmaleate. (R)-2-Methylmalate <=> 2-Methylmaleate + H2O (R03896, EC 4.2.1.35). Catalysed by 3-isopropylmalate/(R)-2-methylmalate dehydratase large subunit: Ilyop_1163; 3-isopropylmalate/(R)-2-methylmalate dehydratase small subunit: Ilyop_1162.
3. 2-Methylmaleate => D-erythro-3-Methylmalate. 2-Methylmaleate + H2O <=> D-erythro-3-Methylmalate (R03898, EC 4.2.1.35). Catalysed by 3-isopropylmalate/(R)-2-methylmalate dehydratase large subunit: Ilyop_1163; 3-isopropylmalate/(R)-2-methylmalate dehydratase small subunit: Ilyop_1162.
4. D-erythro-3-Methylmalate => 2-Oxobutanoate. 2-Oxobutanoate + CO2 + NADH + H+ <=> D-erythro-3-Methylmalate + NAD+ (R00994, EC 1.1.1.85). Catalysed by 3-isopropylmalate dehydrogenase: Ilyop_1161, Ilyop_2094.

[Further reactions]
  L-Threonine => 2-Oxobutanoate. L-Threonine <=> 2-Oxobutanoate + Ammonia (R00996, EC 4.3.1.19). Catalysed by threonine dehydratase: Ilyop_1231.
  3-Methyl-2-oxobutanoic acid => L-Valine. L-Valine + H2O + NAD+ <=> 3-Methyl-2-oxobutanoic acid + Ammonia + NADH + H+ (R01434, EC 1.4.1.9). Catalysed by leucine dehydrogenase: Ilyop_0980.
  (S)-3-Methyl-2-oxopentanoic acid => L-Isoleucine. L-Isoleucine + NAD+ + H2O <=> (S)-3-Methyl-2-oxopentanoic acid + Ammonia + NADH + H+ (R02196, EC 1.4.1.9). Catalysed by leucine dehydrogenase: Ilyop_0980.
  L-Leucine <=> 4-Methyl-2-oxopentanoate. L-Leucine + H2O + NAD+ <=> 4-Methyl-2-oxopentanoate + Ammonia + NADH + H+ (R01088, EC 1.4.1.9). Catalysed by leucine dehydrogenase: Ilyop_0980.
  L-Leucine <=> 4-Methyl-2-oxopentanoate. L-Leucine + 2-Oxoglutarate <=> 4-Methyl-2-oxopentanoate + L-Glutamate (R01090, EC 2.6.1.42). Catalysed by branched-chain amino acid aminotransferase: Ilyop_1691.

[Modules complete in this genome]
  Valine/isoleucine biosynthesis, pyruvate => valine / 2-oxobutanoate => isoleucine (M00019)
  Isoleucine biosynthesis, threonine => 2-oxobutanoate => isoleucine (M00570)
  Leucine biosynthesis, 2-oxoisovalerate => 2-oxoisocaproate (M00432)
